# Mycobacteroides abscessus subsp. massiliense GD01B

Carbohydrate-active enzymes of this genome, by CAZy family (locus or protein name [GenBank protein]).
Taxonomy ID: 1962118
Lineage: cellular organisms; Bacteria; Bacillati; Actinomycetota; Actinomycetes; Mycobacteriales; Mycobacteriaceae; Mycobacteroides; Mycobacteroides abscessus
Glycoside Hydrolases (GH) in 27 proteins; GlycosylTransferases (GT) in 45 proteins; Carbohydrate Esterases (CE) in 16 proteins; Carbohydrate-Binding Modules (CBM) in 5 proteins

GH1 (1): EXM27_15830 [QBE83527.1]
GH3 (1): EXM27_22140 [QBE85380.1]
GH6 (1): EXM27_23715 [QBE85396.1]
GH13 (2): EXM27_07335 [QBE82003.1]; EXM27_07845 [QBE82095.1]
GH15 (2): EXM27_08325 [QBE82180.1]; EXM27_02945 (OtsB) [QBE81203.1]
GH16 (2): EXM27_08785 [QBE85185.1]; EXM27_23525 [QBE85391.1]
GH27 (1): EXM27_21565 [QBE84568.1]
GH38 (1): EXM27_21100 [QBE84483.1]
GH57 (1): EXM27_16680 [QBE83677.1]
GH63 (1): EXM27_24115 [QBE85034.1]
GH76 (1): EXM27_21310 [QBE84522.1]
GH183 (2): EXM27_17165 [QBE83766.1]; EXM27_01895 [QBE81015.1]
GH184 (1): EXM27_02045 [QBE81042.1]
GHnc (8): EXM27_06790 [QBE81904.1]; EXM27_04340 [QBE81455.1]; EXM27_20355 [QBE84342.1]; EXM27_08105 [QBE82140.1]; EXM27_05705 [QBE81706.1]; EXM27_07550 [QBE82042.1]; EXM27_23740 [QBE84968.1]; EXM27_23835 [QBE84985.1]
GT1 (8): EXM27_23290 [QBE84889.1]; EXM27_20480 [QBE84367.1]; EXM27_20495 [QBE84370.1]; EXM27_20520 [QBE84375.1]; EXM27_23295 [QBE84890.1]; EXM27_15190 [QBE83413.1]; EXM27_23245 (fragment) [QBE84880.1]; EXM27_23250 (fragment) [QBE84881.1]
GT2 (7): EXM27_04485 [QBE81482.1]; EXM27_10705 [QBE82614.1]; EXM27_02585 [QBE81138.1]; EXM27_17880 [QBE83893.1]; EXM27_19035 (MftF) [QBE84105.1]; EXM27_01315 [QBE80912.1]; EXM27_01160 [QBE80881.1]
GT4 (11): EXM27_19605 [QBE84206.1]; EXM27_05025 [QBE81580.1]; EXM27_05050 [QBE81585.1]; EXM27_14110 [QBE83239.1]; EXM27_22225 [QBE84687.1]; EXM27_20240 (MshA) [QBE84324.1]; EXM27_05045 [QBE81584.1]; EXM27_16685 [QBE83678.1]; EXM27_06720 (GlgA) [QBE81891.1]; EXM27_09555 [QBE82403.1]; EXM27_10580 [QBE82590.1]
GT20 (1): EXM27_20690 [QBE84406.1]
GT28 (1): EXM27_09705 (MurG) [QBE82431.1]
GT35 (2): EXM27_07340 [QBE82004.1]; EXM27_08860 [QBE82279.1]
GT39 (1): EXM27_05495 [QBE81667.1]
GT51 (2): EXM27_02205 [QBE81071.1]; EXM27_24020 [QBE85402.1]
GT53 (3): EXM27_01230 [QBE80895.1]; EXM27_01250 [QBE80899.1]; EXM27_01235 [QBE80896.1]
GT81 (1): EXM27_06695 [QBE81887.1]
GT85 (1): EXM27_01255 [QBE80900.1]
GT87 (4): EXM27_00780 [QBE80811.1]; EXM27_01575 [QBE80957.1]; EXM27_09600 [QBE82412.1]; EXM27_06475 [QBE81848.1]
GT89 (1): EXM27_01175 [QBE80884.1]
GT119 (2): EXM27_09700 (FtsW) [QBE82430.1]; EXM27_00490 [QBE80761.1]
CE1 (3): EXM27_01185 [QBE80886.1]; EXM27_01180 [QBE80885.1]; EXM27_01190 [QBE80887.1]
CE4 (3): EXM27_00350 [QBE80738.1]; EXM27_14585 (PuuE) [QBE83305.1]; EXM27_06160 [QBE81789.1]
CE5 (6): EXM27_18695 [QBE84040.1]; EXM27_16235 [QBE85305.1]; EXM27_21880 [QBE85375.1]; EXM27_18685 [QBE84038.1]; EXM27_18700 [QBE84041.1]; EXM27_18925 [QBE84084.1]
CE9 (1): EXM27_01975 (NagA) [QBE81029.1]
CE14 (3): EXM27_20030 (McA) [QBE85353.1]; EXM27_06535 (MshB) [QBE81858.1]; EXM27_05975 (McA) [QBE81755.1]
CBM2 (1): EXM27_12355 [QBE82913.1]
CBM48+GH13 (2): EXM27_13140 (GlgX) [QBE83055.1]; EXM27_07330 (GlgB) [QBE82002.1]
CBM50 (1): EXM27_11505 [QBE82758.1]
CBM50+CBM50 (1): EXM27_23840 [QBE84986.1]